Integrin signaling - Rhinolophus ferrumequinum (greater horseshoe bat)
KEGG pathway rfq04518
Organism: Rhinolophus ferrumequinum (greater horseshoe bat) (Eukaryotes > Animals > Mammals > Chiroptera)
The steps and any description are KEGG's general ones. This genome's genes are matched to them by orthology.

Interactions and regulation (reference wiring, genes placed by orthology)
- LAMC3 group (LAMC3, LAMB4, LAMA1, LAMA2, LAMA3, LAMA5, LAMA4, LAMB1, LAMB3, LAMC1, LAMC2, 117036648 [LAMB2], 117037112 [LAMB2]) activates the complex of ITGB1 + ITGA3.
- VCAM1 activates the complex of ITGA9 + ITGB1.
- FN1 activates the complex of ITGB1 + ITGA5.
- FN1 activates the complex of ITGAV + ITGB1.
- COL1A2 group (COL1A2, COL1A1, COL2A1, COL4A2, COL4A1, COL4A6, COL4A4, COL4A3, COL4A5, COL6A3, COL6A1, COL6A2, COL6A5, COL6A6, COL9A3, COL9A1, COL9A2, 117036601 [COL6A]) activates the complex of ITGB1 + ITGA1.
- LAMC3 group activates the complex of ITGB1 + ITGA1.
- COL1A2 group activates the complex of ITGA2 + ITGB1.
- LAMC3 group activates the complex of ITGA2 + ITGB1.
- CHAD activates the complex of ITGA2 + ITGB1.
- RELN activates the complex of ITGB1 + ITGA3.
- THBS3 group (THBS3, THBS2, THBS4, COMP, THBS1) activates the complex of ITGB1 + ITGA3.
- LAMC3 group activates the complex of ITGB1 + ITGA6.
- SPP1 activates the complex of ITGA9 + ITGB1.
- TNR group (TNR, TNN, TNXB, TNC) activates the complex of ITGA9 + ITGB1.
- VCAM1 activates the complex of ITGB1 + ITGA4.
- ICAM4 activates the complex of ITGB1 + ITGA4.
- MADCAM1 activates the complex of ITGB1 + ITGA4.
- CDH1 activates the complex of ITGAE + ITGB7.
- ICAM1 group (ICAM1, ICAM2, ICAM3, ICAM4) activates the complex of ITGAL + ITGB2.
- C3 activates the complex of ITGAM + ITGB2.
- ICAM1/ICAM4 activates the complex of ITGAM + ITGB2.
- FGA/FGB/FGG activates the complex of ITGAM + ITGB2.
- FN1 activates the complex of ITGA8 + ITGB1.
- VTN activates the complex of ITGA8 + ITGB1.
- TNR group activates the complex of ITGA8 + ITGB1.
- FBN1 activates the complex of ITGB1 + ITGA5.
- DSPP activates the complex of ITGB1 + ITGA5.
- SPP1 activates the complex of ITGB1 + ITGA5.
- THBS3 group activates the complex of ITGB1 + ITGA5.
- SPP1 activates the complex of ITGAV + ITGB1.
- VTN activates the complex of ITGAV + ITGB1.
- VTN activates the complex of ITGAV + ITGB3.
- FN1 activates the complex of ITGAV + ITGB3.
- VWF activates the complex of ITGAV + ITGB3.
- SPP1 activates the complex of ITGAV + ITGB3.
- COL1A2 group activates the complex of ITGA10 + ITGB1.
- COL1A2 group activates the complex of ITGA11 + ITGB1.
- LAMC3 group activates the complex of ITGB1 + ITGA7.
- LAMC3 group activates the complex of ITGA6 + ITGB4.
- FN1 activates the complex of ITGA4 + ITGB7.
- FN1 activates the complex of ITGB1 + ITGA4.
- SPP1 activates the complex of ITGB1 + ITGA4.
- THBS3 group activates the complex of ITGB1 + ITGA4.
- MADCAM1 activates the complex of ITGA4 + ITGB7.
- VCAM1 activates the complex of ITGA4 + ITGB7.
- C3 activates the complex of ITGAX + ITGB2.
- ICAM1/ICAM4 activates the complex of ITGAX + ITGB2.
- FGA/FGB/FGG activates the complex of ITGAX + ITGB2.
- ICAM3 activates the complex of ITGAD + ITGB2.
- VCAM1 activates the complex of ITGAD + ITGB2.
- FGA/FGB/FGG activates the complex of ITGAD + ITGB2.
- The complex of NPNT + FREM2/FREM1 + FRAS1 activates the complex of ITGA8 + ITGB1.
- FN1 activates the complex of ITGA2B + ITGB3.
- VWF activates the complex of ITGA2B + ITGB3.
- THBS3 group activates the complex of ITGA2B + ITGB3.
- FGA/FGB/FGG activates the complex of ITGA2B + ITGB3.
- THBS3 group activates the complex of ITGAV + ITGB3.
- VTN activates the complex of ITGAV + ITGB5.
- IBSP activates the complex of ITGAV + ITGB5.
- SPP1 activates the complex of ITGAV + ITGB5.
- DMP1 activates the complex of ITGAV + ITGB3.
- FGA/FGB/FGG activates the complex of ITGAV + ITGB3.
- TGFB1 activates the complex of ITGAV + ITGB5.
- SPP1 activates the complex of ITGA4 + ITGB7.
- FN1 activates the complex of ITGAD + ITGB2.
- VTN activates the complex of ITGA2B + ITGB3.
- FN1 activates the complex of ITGB6 + ITGAV.
- TNR group activates the complex of ITGB6 + ITGAV.
- FN1 activates the complex of ITGB8 + ITGAV.
- DSPP activates the complex of ITGB6 + ITGAV.
- TGFB1 activates the complex of ITGB6 + ITGAV.
- TGFB1 activates the complex of ITGB8 + ITGAV.
- CHAD group (LAMC3, CHAD, COL1A2, COL1A1, COL2A1, COL4A2, COL4A1, COL4A6, COL4A4, COL4A3, COL4A5, COL6A3, COL6A1, COL6A2, COL6A5, COL6A6, COL9A3, COL9A1, COL9A2, THBS3, THBS2, THBS4, COMP, FREM2, FREM1, DMP1, DSPP, FBN1, FGA, FGB, FGG, LAMB4, FN1, NPNT, LAMA1, LAMA2, TNR, TNN, TNXB, TNC, IBSP, ICAM1, ICAM2, ICAM3, ICAM4, LAMA3, LAMA5, LAMA4, LAMB1, LAMB3, LAMC1, LAMC2, RELN, SPP1, TGFB1, THBS1, C3, VCAM1, VTN, VWF, FRAS1, MADCAM1, CDH1, 117036601 [COL6A], 117036648 [LAMB2], 117037112 [LAMB2]) activates the complex of ITGB1 group (ITGB1, ITGB2, ITGB3, ITGB4, ITGB5, ITGB6, ITGB7, ITGB8) + ITGA11 group (ITGA11, ITGA6, ITGA1, ITGA2, ITGA2B, ITGA3, ITGA4, ITGA5, ITGA7, ITGA9, ITGAD, ITGAE, ITGAL, ITGAM, ITGAV, ITGAX, ITGA10, ITGA8).
- The complex of ITGB1 group + ITGA11 group activates FLNA/FLNB, TLN2/TLN1, VCL, PXN, ACTN1/ACTN4, FERMT2/FERMT1/FERMT3, the complex of PARVB/PARVG/PARVA + LIMS2/LIMS1 + ILK, PTK2 and SRC.
- PXN activates ACTG1/ACTB.
- VCL activates ACTG1/ACTB.
- TLN2/TLN1 activates ACTG1/ACTB.
- FLNA/FLNB activates ACTG1/ACTB.
- The complex of PARVB/PARVG/PARVA + LIMS2/LIMS1 + ILK activates ACTG1/ACTB and ARHGEF6.
- ARHGEF6 activates RAC1/RAC2/RAC3 and CDC42.
- CDC42 indirectly activates ACTG1/ACTB.
- RAC1/RAC2/RAC3 indirectly activates ACTG1/ACTB.
- ACTN1/ACTN4 activates ACTG1/ACTB.
- SRC activates PIK3R1 group (PIK3R1, PIK3R3, PIK3R2, PIK3CD, PIK3CA, PIK3CB).
- PIK3R1 group indirectly activates AKT3/AKT1/AKT2.
- AKT3/AKT1/AKT2 activates MTOR by phosphorylation.
- PTK2 activates PIK3R1 group.
- ILK inhibits GSK3B by phosphorylation.
- ILK activates AKT3/AKT1/AKT2 by phosphorylation.
- GSK3B inhibits CTNNB1 by phosphorylation.
- CTNNB1 indirectly activates CCND1/CCND2/CCND3.
- EGF group (EGF, VEGFC, VEGFD, HGF, IGF1, PDGFA, PDGFB, PGF, PDGFD, PDGFC, VEGFA, VEGFB) activates EGFR group (EGFR, ERBB2, FLT1, FLT4, IGF1R, KDR, MET, PDGFRA, PDGFRB, 117026978 [FLT1]).
- EGFR group binds NCK2.
- NCK2 binds LIMS2/LIMS1.

Genes
- PIK3CD (117027443): phosphatidylinositol 4,5-bisphosphate 3-kinase catalytic subunit delta isoform isoform X1 [K00922; EC 2.7.1.153]
- PIK3CA (117035064): phosphatidylinositol 4,5-bisphosphate 3-kinase catalytic subunit alpha isoform [K00922; EC 2.7.1.153]
- PIK3CB (117037029): phosphatidylinositol 4,5-bisphosphate 3-kinase catalytic subunit beta isoform [K00922; EC 2.7.1.153]
- CTNNB1 (117036790): catenin beta-1 [K02105]
- PIK3R1 (117024531): phosphatidylinositol 3-kinase regulatory subunit alpha isoform X1 [K02649]
- PIK3R3 (117027160): phosphoinositide-3-kinase regulatory subunit alpha/beta/delta [K02649]
- PIK3R2 (117038261): phosphatidylinositol 3-kinase regulatory subunit beta isoform X1 [K02649]
- GSK3B (117033539): glycogen synthase kinase-3 beta isoform X1 [K03083; EC 2.7.11.26]
- VWF (117028289): von Willebrand factor [K03900]
- FGA (117038322): fibrinogen alpha chain [K03903]
- FGB (117038320): fibrinogen beta chain [K03904]
- FGG (117038306): fibrinogen gamma chain isoform X1 [K03905]
- C3 (117037783): complement C3 [K03990]
- EGF (117021897): pro-epidermal growth factor isoform X1 [K04357]
- PDGFA (117016876): platelet-derived growth factor subunit A isoform X1 [K04359]
- EGFR (117012187): epidermal growth factor receptor isoform X1 [K04361; EC 2.7.10.1]
- PDGFRA (117022011): platelet-derived growth factor receptor alpha isoform X1 [K04363; EC 2.7.10.1]
- RAC1 (117016447): ras-related C3 botulinum toxin substrate 1 [K04392]
- CDC42 (117026985): cell division control protein 42 homolog isoform X1 [K04393]
- FLNA (117020697): filamin-A isoform X1 [K04437]
- AKT3 (117018458): RAC-gamma serine/threonine-protein kinase isoform X1 [K04456; EC 2.7.11.1]
- AKT1 (117023560): RAC-alpha serine/threonine-protein kinase isoform X1 [K04456; EC 2.7.11.1]
- AKT2 (117035083): RAC-beta serine/threonine-protein kinase [K04456; EC 2.7.11.1]
- CCND1 (117030194): G1/S-specific cyclin-D1 [K04503]
- THBS3 (117015102): thrombospondin-3 isoform X1 [K04659]
- THBS2 (117019072): thrombospondin-2 [K04659]
- THBS4 (117025357): thrombospondin-4 [K04659]
- COMP (117037894): cartilage oligomeric matrix protein [K04659]
- ERBB2 (117013264): receptor tyrosine-protein kinase erbB-2 [K05083; EC 2.7.10.1]
- IGF1R (117018797): insulin-like growth factor 1 receptor [K05087; EC 2.7.10.1]
- PDGFRB (117016666): platelet-derived growth factor receptor beta isoform X1 [K05089; EC 2.7.10.1]
- FLT1 (117021297): vascular endothelial growth factor receptor 1 [K05096; EC 2.7.10.1]
- 117026978: vascular endothelial growth factor receptor kdr-like [K05096; EC 2.7.10.1]
- FLT4 (117016973): vascular endothelial growth factor receptor 3 isoform X1 [K05097; EC 2.7.10.1]
- KDR (117022432): vascular endothelial growth factor receptor 2 isoform X1 [K05098; EC 2.7.10.1]
- MET (117018153): hepatocyte growth factor receptor isoform X1 [K05099; EC 2.7.10.1]
- VEGFA (117016780): vascular endothelial growth factor A isoform X1 [K05448]
- VEGFC (117021086): vascular endothelial growth factor C isoform X1 [K05449]
- VEGFD (117025800): vascular endothelial growth factor D [K05449]
- PDGFD (117031167): platelet-derived growth factor D isoform X1 [K05450]
- PDGFC (117038535): platelet-derived growth factor C [K05450]
- IGF1 (117028523): insulin-like growth factor I isoform X1 [K05459]
- HGF (117012542): hepatocyte growth factor isoform X1 [K05460]
- LAMC1 (117014660): laminin subunit gamma-1 [K05635]
- LAMB1 (117012166): laminin subunit beta-1 [K05636]
- LAMA1 (117011961): laminin subunit alpha-1 [K05637]
- LAMA2 (117020214): laminin subunit alpha-2 isoform X1 [K05637]
- CDH1 (117034767): cadherin-1 [K05689]
- ACTG1 (117013189): actin, cytoplasmic 2 [K05692]
- ACTB (117016810): actin, cytoplasmic 1 [K05692]
- ACTN1 (117023069): alpha-actinin-1 isoform X1 [K05699]
- ACTN4 (117034404): alpha-actinin-4 isoform X1 [K05699]
- VCL (117036369): vinculin isoform X1 [K05700]
- SRC (117015911): proto-oncogene tyrosine-protein kinase Src isoform X1 [K05704; EC 2.7.10.2]
- FN1 (117026176): fibronectin isoform X1 [K05717]
- ITGAL (117019780): integrin alpha-L isoform X1 [K05718]
- ITGB1 (117022297): LOW QUALITY PROTEIN: integrin beta-1 [K05719]
- PTK2 (117033640): focal adhesion kinase 1 isoform X1 [K05725; EC 2.7.10.2]
- ARHGEF6 (117024715): Rho guanine nucleotide exchange factor 6 [K05729]
- PXN (117017469): paxillin [K05760]
- COL1A2 (117012341): collagen alpha-2(I) chain [K06236]
- COL1A1 (117013537): collagen alpha-1(I) chain [K06236]
- COL4A2 (117021788): collagen alpha-2(IV) chain [K06237]
- COL4A1 (117021789): collagen alpha-1(IV) chain [K06237]
- COL4A6 (117022417): collagen alpha-6(IV) chain [K06237]
- COL4A4 (117025810): collagen alpha-4(IV) chain [K06237]
- COL4A3 (117025811): collagen alpha-3(IV) chain [K06237]
- COL4A5 (117026250): collagen alpha-5(IV) chain isoform X1 [K06237]
- COL6A3 (117025867): collagen alpha-3(VI) chain [K06238]
- COL6A1 (117033836): collagen alpha-1(VI) chain [K06238]
- COL6A2 (117036050): collagen alpha-2(VI) chain isoform X1 [K06238]
- COL6A5 (117036561): LOW QUALITY PROTEIN: collagen alpha-5(VI) chain [K06238]
- 117036601: collagen alpha-4(VI) chain-like [K06238]
- COL6A6 (117036692): LOW QUALITY PROTEIN: collagen alpha-6(VI) chain [K06238]
- LAMA3 (117011881): LOW QUALITY PROTEIN: laminin subunit alpha-3 [K06240]
- LAMA5 (117015825): laminin subunit alpha-5 [K06240]
- LAMA4 (117020550): laminin subunit alpha-4 isoform X1 [K06241]
- 117036648: laminin subunit beta-2 isoform X1 [K06243]
- 117037112: laminin subunit beta-2-like [K06243]
- LAMB3 (117014604): laminin subunit beta-3 isoform X1 [K06244]
- LAMB4 (117012110): laminin subunit beta-4 [K06245]
- LAMC2 (117014266): laminin subunit gamma-2 [K06246]
- LAMC3 (117032321): laminin subunit gamma-3 [K06247]
- CHAD (117013018): chondroadherin [K06248]
- RELN (117012170): LOW QUALITY PROTEIN: reelin [K06249; EC 3.4.21.-]
- SPP1 (117021999): osteopontin isoform X1 [K06250]
- VTN (117012681): vitronectin [K06251]
- TNR (117014329): tenascin-R isoform X1 [K06252]
- TNN (117014867): tenascin-N isoform X1 [K06252]
- TNXB (117016487): tenascin-X [K06252]
- TNC (117032123): tenascin isoform X1 [K06252]
- IBSP (117022282): bone sialoprotein 2 [K06253]
- TLN2 (117023092): talin-2 isoform X1 [K06271]
- TLN1 (117031473): talin-1 isoform X1 [K06271]
- ILK (117030581): integrin-linked protein kinase [K06272; EC 2.7.11.1]
- PARVB (117028470): beta-parvin isoform X1 [K06275]
- PARVG (117029237): gamma-parvin [K06275]
- PARVA (117030781): alpha-parvin isoform X1 [K06275]
- ITGAM (117019454): integrin alpha-M [K06461]
- ITGAX (117019453): integrin alpha-X [K06462]
- ITGB2 (117036801): integrin beta-2 [K06464]
- ITGA2B (117012624): integrin alpha-IIb [K06476]
- ITGA1 (117025342): integrin alpha-1 isoform X1 [K06480]
- ITGA2 (117025275): integrin alpha-2 [K06481]
- ITGA3 (117013450): integrin alpha-3 isoform X1 [K06482]
- ITGA4 (117025777): LOW QUALITY PROTEIN: integrin alpha-4 [K06483]
- ITGA5 (117028364): integrin alpha-5 [K06484]
- ITGA6 (117026132): integrin alpha-6 isoform X1 [K06485]
- ICAM3 (117037528): intercellular adhesion molecule 3 isoform X1 [K06486]
- ITGAV (117025896): integrin alpha-V isoform X1 [K06487]
- ICAM1 (117038369): intercellular adhesion molecule 1 isoform X1 [K06490]
- ITGB3 (117013435): integrin beta-3 [K06493]
- ICAM2 (117013728): intercellular adhesion molecule 2 isoform X1 [K06523]
- ITGAE (117012967): integrin alpha-E isoform X1 [K06524]
- ITGB4 (117013084): integrin beta-4 isoform X1 [K06525]
- VCAM1 (117014911): vascular cell adhesion protein 1 isoform X1 [K06527]
- ICAM4 (117037987): intercellular adhesion molecule 4 [K06581]
- ITGA7 (117028729): integrin alpha-7 isoform X1 [K06583]
- ITGA8 (117019175): integrin alpha-8 isoform X1 [K06584]
- ITGA9 (117037011): integrin alpha-9 [K06585]
- ITGA10 (117014895): integrin alpha-10 isoform X1 [K06586]
- ITGA11 (117024225): integrin alpha-11 [K06587]
- ITGB5 (117035495): integrin beta-5 [K06588]
- ITGB6 (117025444): integrin beta-6 isoform X1 [K06589]
- ITGB7 (117029392): integrin beta-7 [K06590]
- ITGB8 (117012361): integrin beta-8 isoform X1 [K06591]
- ITGAD (117019820): integrin alpha-D [K06594]
- MADCAM1 (117038210): mucosal vascular addressin cell adhesion molecule 1 [K06779]
- NPNT (117022225): nephronectin [K06824]
- FBN1 (117023483): fibrillin-1 isoform X1 [K06825]
- MTOR (117026614): serine/threonine-protein kinase mTOR [K07203; EC 2.7.11.1]
- RAC2 (117029121): ras-related C3 botulinum toxin substrate 2 [K07860]
- RAC3 (117012711): ras-related C3 botulinum toxin substrate 3 isoform X1 [K07861]
- COL9A3 (117015661): collagen alpha-3(IX) chain isoform X1 [K08131]
- COL9A1 (117020788): collagen alpha-1(IX) chain isoform X1 [K08131]
- COL9A2 (117027687): collagen alpha-2(IX) chain isoform X1 [K08131]
- CCND2 (117028515): G1/S-specific cyclin-D2 [K10151]
- CCND3 (117017078): G1/S-specific cyclin-D3 isoform X1 [K10152]
- TGFB1 (117035087): transforming growth factor beta-1 proprotein [K13375]
- THBS1 (117023582): thrombospondin-1 [K16857]
- VEGFB (117031344): vascular endothelial growth factor B isoform X1 [K16858]
- PGF (117022809): placenta growth factor isoform X1 [K16859]
- FERMT1 (117016239): fermitin family homolog 1 [K17082]
- FERMT2 (117023540): kindlin 2 [K17083]
- FERMT3 (117030109): fermitin family homolog 3 [K17084]
- PDGFB (117029043): platelet-derived growth factor subunit B [K17386]
- COL2A1 (117029195): collagen alpha-1(II) chain isoform X1 [K19719]
- NCK2 (117020119): cytoplasmic protein NCK2 [K19862]
- DMP1 (117022036): dentin matrix acidic phosphoprotein 1 [K23328]
- LIMS2 (117020102): LIM and senescent cell antigen-like-containing domain protein 1/2 [K23354]
- LIMS1 (117033169): LIM and senescent cell antigen-like-containing domain protein 1/2 [K23354]
- FRAS1 (117022465): extracelluar matrix protein FRAS1 [K23379]
- FREM2 (117021742): FRAS1-related extracelluar matrix protein 1/2 [K23380]
- FREM1 (117032389): FRAS1-related extracelluar matrix protein 1/2 [K23380]
- DSPP (117022034): dentin sialophosphoprotein [K23573]
- FLNB (117037093): filamin-B [K27392]
